Pathway: Homologous recombination - Salvelinus namaycush (lake trout)
KEGG pathway snh03440
Organism: Salvelinus namaycush (lake trout) (Eukaryotes > Animals > Fishes > other Teleostei)
Projected from a reference pathway through KEGG orthologs, so not all of it need apply to this organism.
Class: Genetic Information Processing > Replication and repair

## Interactions and regulation (reference wiring, genes placed by orthology)
  atm phosphorylates 120046291 [BRCA1].
  120046291 [BRCA1] binds brip1, bard1, rbbp8, 120023733 [PALB2] and 120044994 [FAM175A].
  120046291 [BRCA1] is linked to brca2 and sem1/120027247 [SHFM1] (relation type not given).
  rbbp8 binds mre11a.
  brip1 binds 120028079 [TOPBP1]/120051123 [TOPBP1].
  brca2 binds sem1/120027247 [SHFM1].
  120023733 [PALB2] binds brca2.
  rad50 binds mre11a and rbbp8.
  rad50 is linked to 120048792 [NBN]/120048872 [NBN] (relation type not given).
  babam1 binds babam2, 120021528 [BRCC3]/120056589 [BRCC3] and 120044994 [FAM175A].
  babam1 is linked to 120030562 [UIMC1]/120057033 [UIMC1] (relation type not given).
  sycp3/120063135 [SYCP3]/120065340 [SYCP3] inhibits brca2.

## Genes
  120017953: polyribonucleotide nucleotidyltransferase 1, mitochondrial-like isoform X1 [K00962; EC 2.7.7.8]
  120046600: polyribonucleotide nucleotidyltransferase 1, mitochondrial-like [K00962; EC 2.7.7.8]
  120017692: cyclin-dependent kinase 1 isoform X1 [K02087; EC 2.7.11.22, 2.7.11.23]
  120045645: cyclin-dependent kinase 1-like [K02087; EC 2.7.11.22, 2.7.11.23]
  120025645: cyclin-dependent kinase 2-like [K02206; EC 2.7.11.22]
  120065256: cyclin-dependent kinase 2 [K02206; EC 2.7.11.22]
  120033974: DNA replication licensing factor mcm5-like [K02209; EC 5.6.2.3]
  120044608: DNA replication licensing factor mcm5-like [K02209; EC 5.6.2.3]
  mcm7 (120047972): DNA replication licensing factor MCM7 [K02210; EC 5.6.2.3]
  120019983: DNA replication licensing factor mcm4 [K02212; EC 5.6.2.3]
  mcm4 (120055966): DNA replication licensing factor MCM4 [K02212; EC 5.6.2.3]
  chek1 (120041456): serine/threonine-protein kinase Chk1 [K02216; EC 2.7.11.1]
  pold1 (120043775): DNA polymerase delta catalytic subunit [K02327; EC 2.7.7.7]
  pold2 (120063386): DNA polymerase delta subunit 2 [K02328]
  120057872: DNA replication licensing factor mcm2-like [K02540; EC 5.6.2.3]
  mcm2 (120064665): DNA replication licensing factor MCM2 [K02540; EC 5.6.2.3]
  120041282: DNA replication licensing factor MCM3-like [K02541; EC 5.6.2.3]
  mcm3l (120054334): MCM3 minichromosome maintenance deficient 3 (S. cerevisiae), like [K02541; EC 5.6.2.3]
  mcm6l (120055552): MCM6 minichromosome maintenance deficient 6, like [K02542; EC 5.6.2.3]
  mcm6 (120056101): DNA replication licensing factor MCM6 [K02542; EC 5.6.2.3]
  rad1 (120044190): cell cycle checkpoint protein RAD1 [K02830; EC 3.1.11.2]
  120031997: single-stranded DNA-binding protein, mitochondrial-like isoform X1 [K03111]
  120049889: single-stranded DNA-binding protein, mitochondrial-like [K03111]
  top3b (120066335): DNA topoisomerase 3-beta-1 [K03165; EC 5.6.2.1]
  120056612: DNA polymerase delta subunit 3-like [K03504]
  pold4 (120035009): DNA polymerase delta subunit 4 [K03505]
  120030359: cellular tumor antigen p53-like [K04451]
  120049611: cellular tumor antigen p53-like isoform X1 [K04451]
  tp53 (120057360): cellular tumor antigen p53 isoform X1 [K04451]
  120019446: DNA repair protein RAD51 homolog 1 [K04482]
  120024135: DNA repair protein RAD51 homolog 1-like [K04482]
  atm (120028560): serine-protein kinase ATM [K04728; EC 2.7.11.1]
  atr (120035287): serine/threonine-protein kinase ATR [K06640; EC 2.7.11.1]
  120053972: serine/threonine-protein kinase Chk2-like [K06641; EC 2.7.11.1]
  120063063: serine/threonine-protein kinase Chk2-like [K06641; EC 2.7.11.1]
  rad17 (120063443): cell cycle checkpoint protein RAD17 [K06662]
  120018185: replication protein A 70 kDa DNA-binding subunit-like [K07466]
  120028892: replication protein A 70 kDa DNA-binding subunit-like [K07466]
  mlh1 (120017509): DNA mismatch repair protein Mlh1 [K08734]
  msh6 (120029462): DNA mismatch repair protein Msh6 [K08737]
  brca2 (120028573): breast cancer type 2 susceptibility protein [K08775]
  mus81 (120030385): crossover junction endonuclease MUS81 [K08991; EC 3.1.22.-]
  slx4 (120017599): structure-specific endonuclease subunit SLX4 [K10484]
  120032047: ubiquitin-conjugating enzyme E2 N-like [K10580; EC 2.3.2.23]
  120050001: ubiquitin-conjugating enzyme E2 N-like [K10580; EC 2.3.2.23]
  120054064: ubiquitin-conjugating enzyme E2 N [K10580; EC 2.3.2.23]
  120066405: ubiquitin-conjugating enzyme E2 N [K10580; EC 2.3.2.23]
  120054379: LOW QUALITY PROTEIN: E3 ubiquitin-protein ligase HERC2-like [K10595; EC 2.3.2.26]
  120046291: breast cancer type 1 susceptibility protein homolog [K10605; EC 2.3.2.27]
  120061513: E3 ubiquitin-protein ligase RAD18-like isoform X1 [K10627; EC 2.3.2.27]
  120065221: E3 ubiquitin-protein ligase RAD18-like isoform X1 [K10627; EC 2.3.2.27]
  rnf8 (120024090): E3 ubiquitin-protein ligase rnf8 isoform X1 [K10667; EC 2.3.2.27]
  bard1 (120063759): BRCA1-associated RING domain protein 1 [K10683]
  120020281: ubiquitin-conjugating enzyme E2 variant 2-like isoform X1 [K10704]
  ube2v2 (120055967): ubiquitin-conjugating enzyme E2 variant 2 isoform X1 [K10704]
  120061129: ubiquitin-conjugating enzyme E2 variant 1 [K10704]
  120064331: ubiquitin-conjugating enzyme E2 variant 1-like [K10704]
  120065425: ubiquitin-conjugating enzyme E2 variant 1-like [K10704]
  120028079: DNA topoisomerase 2-binding protein 1-A-like [K10728]
  120051123: DNA topoisomerase 2-binding protein 1-A-like [K10728]
  120022019: ATP-dependent DNA helicase Q4-like [K10730; EC 5.6.2.4]
  120027064: LOW QUALITY PROTEIN: ATP-dependent DNA helicase Q4-like [K10730; EC 5.6.2.4]
  120030871: replication protein A 32 kDa subunit-like [K10739]
  120048313: replication protein A 32 kDa subunit-like isoform X1 [K10739]
  rpa3 (120022515): replication protein A 14 kDa subunit isoform X1 [K10740]
  120027337: replication protein A 14 kDa subunit-like [K10740]
  dna2 (120046668): DNA replication ATP-dependent helicase/nuclease DNA2 [K10742; EC 5.6.2.3, 3.1.-.-]
  exo1 (120017616): exonuclease 1 [K10746; EC 3.1.-.-]
  lig1 (120056168): DNA ligase 1 isoform X1 [K10747; EC 6.5.1.1, 6.5.1.6, 6.5.1.7]
  mre11a (120036079): double-strand break repair protein MRE11 isoform X1 [K10865]
  rad50 (120032305): DNA repair protein RAD50 [K10866; EC 3.6.-.-]
  120048792: nibrin-like isoform X1 [K10867]
  120048872: nibrin-like isoform X1 [K10867]
  rad51b (120024483): DNA repair protein RAD51 homolog 2 isoform X1 [K10869]
  rad51c (120057021): DNA repair protein RAD51 homolog 3 [K10870]
  rad51d (120056922): DNA repair protein RAD51 homolog 4 [K10871]
  rad52 (120053483): DNA repair protein RAD52 homolog [K10873]
  rad54l (120054563): DNA repair and recombination protein RAD54-like [K10875; EC 5.6.2.-]
  rad54b (120030981): DNA repair and recombination protein RAD54B [K10877; EC 5.6.2.-]
  120047331: DNA repair and recombination protein RAD54B-like [K10877; EC 5.6.2.-]
  xrcc2 (120028071): DNA repair protein XRCC2 [K10879]
  xrcc3 (120024480): DNA repair protein XRCC3 isoform X1 [K10880]
  sem1 (120022543): 26S proteasome complex subunit SEM1 [K10881]
  120027247: 26S proteasome complex subunit SEM1-like [K10881]
  eme1 (120045667): crossover junction endonuclease EME1 [K10882; EC 3.1.22.-]
  fancm (120023612): Fanconi anemia group M protein [K10896]
  120023733: uncharacterized protein LOC120023733 [K10897]
  wrn (120025819): Werner syndrome ATP-dependent helicase homolog isoform X1 [K10900; EC 5.6.2.4]
  blm (120066285): Bloom syndrome protein homolog [K10901; EC 5.6.2.4]
  120034580: ATP-dependent DNA helicase Q5-like isoform X1 [K10902; EC 5.6.2.4]
  120039349: ATP-dependent DNA helicase Q5-like [K10902; EC 5.6.2.4]
  hus1 (120050347): checkpoint protein HUS1 [K10903]
  120037981: ATR-interacting protein [K10905]
  rmi1 (120054060): recQ-mediated genome instability protein 1 [K10990]
  rad9a (120048094): cell cycle checkpoint control protein RAD9A isoform X1 [K10994; EC 3.1.11.2]
  rtel1 (120058948): regulator of telomere elongation helicase 1 [K11136; EC 5.6.2.3]
  120017612: core histone macro-H2A.2-like [K11251]
  120017881: histone H2A [K11251]
  120017981: histone H2A [K11251]
  120017992: histone H2A [K11251]
  120018007: histone H2A [K11251]
  120018013: histone H2A [K11251]
  120018022: histone H2A [K11251]
  120021329: histone H2A.V-like [K11251]
  120023348: histone H2A, sperm-like [K11251]
  120026301: histone H2A.V [K11251]
  120030369: histone H2A.Z [K11251]
  120030619: histone H2A-like [K11251]
  120031379: histone H2A [K11251]
  120037150: histone H2A-like [K11251]
  120040362: histone H2A [K11251]
  120040363: histone H2A [K11251]
  120043992: histone H2A.V [K11251]
  120046541: core histone macro-H2A.2-like isoform X1 [K11251]
  120049219: histone H2A.Z-like isoform X1 [K11251]
  120050546: late histone H2A.2.2 [K11251]
  120052892: histone H2A-like [K11251]
  120056809: core histone macro-H2A.1 isoform X1 [K11251]
  120057383: histone H2AX [K11251]
  120063482: histone H2A.V [K11251]
  120021180: sister chromatid cohesion protein PDS5 homolog B-like [K11267]
  120017851: histone H1-like [K11275]
  120017932: histone H1 [K11275]
  120017951: histone H1-like [K11275]
  120017961: histone H1-like [K11275]
  120037149: histone H1-like [K11275]
  120044316: histone H1-like [K11275]
  120046255: histone H1.0-B [K11275]
  120060571: histone H1.0-B-like [K11275]
  h1-10 (120061388): histone H1.10 [K11275]
  120021528: lys-63-specific deubiquitinase BRCC36 [K11864; EC 3.4.19.-]
  120056589: lys-63-specific deubiquitinase BRCC36-like isoform X1 [K11864; EC 3.4.19.-]
  babam2 (120023087): BRISC and BRCA1-A complex member 2 [K12173]
  slx1b (120030565): structure-specific endonuclease subunit SLX1 isoform X1 [K15078; EC 3.6.1.-]
  pif1 (120020760): ATP-dependent DNA helicase PIF1 [K15255; EC 5.6.2.3]
  gen1 (120019059): flap endonuclease GEN homolog 1 [K15338; EC 3.1.-.-]
  brip1 (120018573): Fanconi anemia group J protein [K15362; EC 5.6.2.3]
  120034065: recQ-mediated genome instability protein 2-like [K15365]
  120044542: recQ-mediated genome instability protein 2-like [K15365]
  120052439: E3 SUMO-protein ligase PIAS4-A-like isoform X1 [K16065; EC 2.3.2.27]
  120054778: E3 SUMO-protein ligase PIAS4-A [K16065; EC 2.3.2.27]
  120055350: E3 SUMO-protein ligase PIAS4-A-like [K16065; EC 2.3.2.27]
  120063135: synaptonemal complex protein 3-like [K19528]
  120065340: synaptonemal complex protein 3-like [K19528]
  sycp3 (120066741): synaptonemal complex protein 3 [K19528]
  rbbp8 (120051103): DNA endonuclease RBBP8 isoform X1 [K20773; EC 3.1.-.-]
  120044994: BRCA1-A complex subunit Abraxas 1 [K20774]
  120030562: BRCA1-A complex subunit RAP80-like isoform X1 [K20775]
  120057033: BRCA1-A complex subunit RAP80-like isoform X1 [K20775]
  babam1 (120055057): BRISC and BRCA1-A complex member 1 [K20776]
  rnf168 (120018842): E3 ubiquitin-protein ligase rnf168 [K20779; EC 2.3.2.31]
  120030773: LOW QUALITY PROTEIN: mediator of DNA damage checkpoint protein 1-like [K20780]
  120048498: mediator of DNA damage checkpoint protein 1-like isoform X1 [K20780]
  tp53bp1 (120048431): tumor suppressor p53-binding protein 1 [K20915]
  nsmce2 (120040892): E3 SUMO-protein ligase NSE2 [K22756; EC 2.3.2.-]
  120017898: fidgetin-like protein 1 [K22766; EC 5.6.2.-]
  fignl1 (120046476): fidgetin-like protein 1 [K22766; EC 5.6.2.-]
  120026020: structural maintenance of chromosomes protein 5-like [K22803]
  smc6 (120019058): structural maintenance of chromosomes protein 6 isoform X1 [K22804]
  smc6 (120023392): structural maintenance of chromosomes protein 6 isoform X1 [K22804]
  spidr (120020365): DNA repair-scaffolding protein [K22806]
  120036592: non-structural maintenance of chromosomes element 1 homolog [K22817; EC 2.3.2.27]
  ndnl2 (120060811): necdin-like 2 [K22823]
  nsmce4a (120046060): non-structural maintenance of chromosomes element 4 homolog A [K22825]
  zswim7 (120030257): zinc finger SWIM domain-containing protein 7 [K25770]
  120038278: ATPase SWSAP1-like [K25771]
  120045784: uncharacterized protein LOC120045784 [K25771]
  slf1 (120062668): SMC5-SMC6 complex localization factor protein 1 [K26126]
  120029372: serine/arginine repetitive matrix protein 2-like [K26127]
  120046698: uncharacterized protein LOC120046698 isoform X1 [K26127]
